External stimuli response > salinity > gibberellin-abscisic acid signalling pathways crosstalk > ubiquitin protein ligase (XERICO)
Petunia axillaris, MapMan bin assignment (PLAZA 5.0)

Identifier: 26.6.2.2
Parent bin: External stimuli response > salinity > gibberellin-abscisic acid signalling pathways crosstalk

Genes assigned to this bin (2):
- Peaxi162Scf01164g00001
- Peaxi162Scf00047g02126
